GMP biosynthesis in Streptomyces paradoxus

Class: Purine metabolism. Proteins placed by automatic annotation (unreviewed entries).

Sub-pathway: GMP from XMP (L-Gln route)
Step 1 of 1: GMP synthase (glutamine-hydrolyzing) (EC 6.3.5.2). Genes: guaA (HNR57_002303, A0A7W9WGM2)
  XMP + L-glutamine + ATP + H2O = GMP + L-glutamate + AMP + diphosphate + 2 H(+) [RHEA:11680]
